Organism: Quercus lobata
Source: MapMan bin assignment (PLAZA 5.0)

Genes assigned to this bin (5):
QL05p057193, QL08p048955, QL08p048969, QL08p048978, QL08p048991

MapMan bin: Phytohormone action > jasmonic acid > biosynthesis > acyl-CoA thioesterase (ACH)
Identifier: 11.7.1.9
Parent bin: Phytohormone action > jasmonic acid > biosynthesis
